LPS core biosynthesis in Methylotuvimicrobium buryatense

Class: Bacterial outer membrane biogenesis. Proteins placed by automatic annotation (unreviewed entries).

Member: lipid IVA 3-deoxy-D-manno-octulosonic acid transferase (EC 2.4.99.12). Genes: EQU24_15235 (A0A4V1IK27)
  lipid IVA (E. coli) + CMP-3-deoxy-beta-D-manno-octulosonate = alpha-Kdo-(2->6)-lipid IVA (E. coli) + CMP + H(+) [RHEA:28066]
